Tetrahydrofolate interconversion in Pelagovum pacificum

Class: One-carbon metabolism. Proteins placed by automatic annotation (unreviewed entries).

Member: glycine hydroxymethyltransferase (EC 2.1.2.1); D-alanine 2-hydroxymethyltransferase (EC 2.1.2.7). Genes: glyA (FHY64_09910, A0A5C5GFP7)
  (6R)-5,10-methylene-5,6,7,8-tetrahydrofolate + glycine + H2O = (6S)-5,6,7,8-tetrahydrofolate + L-serine [RHEA:15481]
  (6R)-5,10-methylene-5,6,7,8-tetrahydrofolate + D-alanine + H2O = 2-methylserine + (6S)-5,6,7,8-tetrahydrofolate [RHEA:10064]
Member: methylenetetrahydrofolate reductase (NADH) (EC 1.5.1.54); methylenetetrahydrofolate reductase [NAD(P)H] (EC 1.5.1.20). Genes: metF (FHY64_08255, A0A5C5GEQ7)
  (6S)-5-methyl-5,6,7,8-tetrahydrofolate + NAD(+) = (6R)-5,10-methylene-5,6,7,8-tetrahydrofolate + NADH + H(+) [RHEA:19821]
Member: methylenetetrahydrofolate dehydrogenase (NADP(+)) (EC 1.5.1.5); methenyltetrahydrofolate cyclohydrolase (EC 3.5.4.9). Genes: folD (FHY64_17695, A0A5C5GA72)
  (6R)-5,10-methylene-5,6,7,8-tetrahydrofolate + NADP(+) = (6R)-5,10-methenyltetrahydrofolate + NADPH [RHEA:22812]
  (6R)-5,10-methenyltetrahydrofolate + H2O = (6R)-10-formyltetrahydrofolate + H(+) [RHEA:23700]
